# Cc00_g03570 targets

Organism: Coffea canephora
Source: PlantRegMap
Method: promoter scan with the factor's binding motif, no further support

Genes with the motif in their promoter (311):
Cc01_g16570, Cc01_g03890, Cc07_g10200, Cc05_g11990, Cc09_g02750, Cc02_g33860, Cc08_g16650, Cc06_g17750, Cc02_g34660, Cc00_g03870, Cc07_g06090, Cc07_g11630, Cc11_g08340, Cc01_g20880, Cc09_g00700, Cc03_g14950, Cc02_g16600, Cc04_g10610, Cc11_g14170, Cc04_g12260, Cc02_g14790, Cc11_g09710, Cc04_g14990, Cc00_g32420, Cc00_g23060,
Cc07_g10010, Cc05_g01490, Cc02_g02350, Cc01_g20060, Cc00_g30990, Cc06_g11100, Cc05_g01000, Cc00_g27590, Cc02_g12870, Cc00_g15510, Cc07_g08930, Cc00_g34740, Cc06_g02510, Cc10_g07060, Cc06_g14430, Cc01_g18490, Cc02_g23440, Cc08_g14800, Cc06_g22750, Cc03_g07260, Cc11_g15220, Cc08_g08200, Cc07_g04870, Cc00_g30810, Cc02_g13220,
Cc00_g28520, Cc05_g08860, Cc04_g08030, Cc03_g14360, Cc11_g03710, Cc00_g24180, Cc06_g12660, Cc08_g17050, Cc01_g18500, Cc07_g04580, Cc10_g09090, Cc02_g18790, Cc02_g00350, Cc00_g17020, Cc02_g21420, Cc00_g02900, Cc01_g11940, Cc04_g15220, Cc07_g12610, Cc08_g08910, Cc00_g10110, Cc01_g14770, Cc10_g03140, Cc00_g12410, Cc08_g01710,
Cc00_g26170, Cc09_g09660, Cc06_g04980, Cc06_g13640, Cc03_g15270, Cc00_g17270, Cc08_g17180, Cc02_g07520, Cc10_g13040, Cc00_g34730, Cc01_g07640, Cc00_g12730, Cc10_g04940, Cc06_g02700, Cc00_g20760, Cc01_g07660, Cc07_g13360, Cc01_g07450, Cc01_g05540, Cc03_g01490, Cc05_g11700, Cc11_g09570, Cc04_g09200, Cc09_g09020, Cc10_g05320,
Cc02_g15870, Cc07_g16480, Cc10_g12350, Cc01_g00600, Cc06_g00970, Cc01_g17420, Cc01_g15400, Cc04_g02100, Cc02_g23960, Cc01_g16440, Cc00_g12000, Cc09_g01050, Cc11_g14780, Cc10_g10170, Cc01_g03270, Cc01_g08370, Cc07_g16950, Cc04_g07930, Cc11_g04890, Cc01_g07760, Cc07_g02720, Cc00_g04850, Cc09_g06980, Cc00_g32000, Cc07_g07310,
Cc04_g04240, Cc00_g32880, Cc01_g15310, Cc08_g10810, Cc08_g07540, Cc05_g00640, Cc01_g15240, Cc02_g11440, Cc01_g13300, Cc00_g30880, Cc10_g05040, Cc00_g03470, Cc07_g07600, Cc05_g13360, Cc03_g16310, Cc06_g09720, Cc00_g20300, Cc07_g15270, Cc06_g03160, Cc07_g20700, Cc02_g07930, Cc08_g14650, Cc00_g01280, Cc07_g20600, Cc09_g08350,
Cc09_g03930, Cc02_g29030, Cc07_g05330, Cc06_g13410, Cc02_g36130, Cc04_g07130, Cc10_g06730, Cc10_g00280, Cc06_g08590, Cc07_g14600, Cc05_g15970, Cc00_g25460, Cc08_g16540, Cc03_g14730, Cc10_g01050, Cc00_g33280, Cc02_g01410, Cc05_g08830, Cc02_g17750, Cc01_g19530, Cc06_g02760, Cc01_g01900, Cc02_g19060, Cc00_g17140, Cc05_g15300,
Cc08_g09960, Cc11_g17520, Cc01_g07590, Cc07_g11800, Cc09_g05040, Cc07_g06680, Cc00_g11210, Cc09_g02060, Cc02_g05970, Cc00_g20110, Cc08_g16440, Cc11_g10450, Cc02_g00840, Cc04_g14560, Cc11_g06410, Cc00_g15080, Cc08_g11960, Cc05_g06570, Cc02_g13480, Cc06_g01100, Cc02_g12120, Cc08_g16530, Cc09_g02840, Cc02_g19760, Cc02_g26950,
Cc01_g00940, Cc02_g17500, Cc05_g15890, Cc00_g21640, Cc00_g03280, Cc05_g06980, Cc02_g08430, Cc10_g03130, Cc07_g15230, Cc02_g26940, Cc07_g20350, Cc06_g20500, Cc01_g14490, Cc11_g09210, Cc02_g06050, Cc02_g10610, Cc02_g16280, Cc02_g21970, Cc00_g02880, Cc11_g17340, Cc05_g02100, Cc06_g22220, Cc08_g09470, Cc02_g13120, Cc05_g09640,
Cc08_g07280, Cc10_g15730, Cc11_g01410, Cc07_g17290, Cc02_g15170, Cc10_g05550, Cc02_g38160, Cc10_g15320, Cc03_g02890, Cc02_g04310, Cc05_g14100, Cc02_g32790, Cc05_g15810, Cc06_g20550, Cc11_g09610, Cc00_g27790, Cc02_g21460, Cc00_g18630, Cc06_g14560, Cc06_g06300, Cc07_g07150, Cc07_g19800, Cc04_g00180, Cc06_g07340, Cc07_g01190,
Cc09_g04440, Cc00_g26750, Cc07_g10950, Cc01_g04190, Cc03_g12000, Cc07_g03260, Cc07_g07590, Cc02_g39590, Cc00_g01550, Cc06_g16430, Cc08_g10990, Cc02_g38020, Cc02_g15630, Cc09_g05470, Cc07_g05860, Cc10_g00710, Cc08_g04510, Cc05_g10650, Cc11_g15760, Cc07_g19730, Cc02_g01980, Cc06_g00860, Cc07_g14290, Cc09_g00670, Cc02_g13860,
Cc11_g07800, Cc11_g01190, Cc00_g31040, Cc07_g02560, Cc07_g06450, Cc00_g28370, Cc06_g08710, Cc06_g07060, Cc07_g14480, Cc05_g16380, Cc08_g16130, Cc05_g08270, Cc07_g04590, Cc00_g17600, Cc10_g13190, Cc02_g38820, Cc02_g35020, Cc07_g15380, Cc02_g32800, Cc10_g00610, Cc06_g15070, Cc00_g00430, Cc03_g02080, Cc03_g12900, Cc05_g08320,
Cc04_g05680, Cc11_g08970, Cc07_g01160, Cc00_g07620, Cc02_g15350, Cc04_g04410, Cc01_g13440, Cc00_g32680, Cc01_g16380, Cc11_g10280, Cc11_g01380
